A KEGG organism pathway
Organism: Mucilaginibacter rubeus (Prokaryotes > Bacteria > Bacteroidota > Mucilaginibacter)
Genes are placed on KEGG's reference pathway by orthology. The organism may not use every step.

[Reactions]
2-Oxo-3-hydroxy-4-phosphobutanoate <=> O-Phospho-4-hydroxy-L-threonine. O-Phospho-4-hydroxy-L-threonine + 2-Oxoglutarate <=> 2-Oxo-3-hydroxy-4-phosphobutanoate + L-Glutamate (R05085, EC 2.6.1.52). Catalysed by phosphoserine aminotransferase: serC (DEO27_012665).
3-Amino-2-oxopropyl phosphate => Pyridoxine phosphate. 3-Amino-2-oxopropyl phosphate + 1-Deoxy-D-xylulose 5-phosphate <=> Pyridoxine phosphate + Orthophosphate + 2 H2O (R05838, EC 2.6.99.2). Catalysed by pyridoxine 5-phosphate synthase: DEO27_001030.
Pyridoxine phosphate => Pyridoxal phosphate. Pyridoxine phosphate + Oxygen <=> Hydrogen peroxide + Pyridoxal phosphate (R00278, EC 1.4.3.5). Catalysed by pyridoxamine 5'-phosphate oxidase: pdxH (DEO27_006890).
O-Phospho-4-hydroxy-L-threonine => 4-Hydroxy-L-threonine. O-Phospho-4-hydroxy-L-threonine + H2O <=> 4-Hydroxy-L-threonine + Orthophosphate (R05086, EC 4.2.3.1). Catalysed by threonine synthase: thrC (DEO27_025110).
Pyridoxine <=> Pyridoxal. Pyridoxine + NADP+ <=> Pyridoxal + NADPH + H+ (R01708, EC 1.1.1.65). Catalysed by pyridoxine 4-dehydrogenase: DEO27_013860.
Pyridoxal => Pyridoxal phosphate. ATP + Pyridoxal <=> ADP + Pyridoxal phosphate (R00174, EC 2.7.1.35). Catalysed by pyridoxine kinase: DEO27_002710.
Pyridoxine <=> Pyridoxal. Pyridoxine + Oxygen <=> Pyridoxal + Hydrogen peroxide (R01711, EC 1.4.3.5). Catalysed by pyridoxamine 5'-phosphate oxidase: pdxH.
Pyridoxine => Pyridoxine phosphate. ATP + Pyridoxine <=> ADP + Pyridoxine phosphate (R01909, EC 2.7.1.35). Catalysed by pyridoxine kinase: DEO27_002710.
Pyridoxamine phosphate => Pyridoxal phosphate. Pyridoxamine phosphate + H2O + Oxygen <=> Pyridoxal phosphate + Ammonia + Hydrogen peroxide (R00277, EC 1.4.3.5). Catalysed by pyridoxamine 5'-phosphate oxidase: pdxH.
Pyridoxamine <=> Pyridoxal. Pyridoxamine + H2O + Oxygen <=> Pyridoxal + Ammonia + Hydrogen peroxide (R01710, EC 1.4.3.5). Catalysed by pyridoxamine 5'-phosphate oxidase: pdxH.
Pyridoxamine => Pyridoxamine phosphate. ATP + Pyridoxamine <=> ADP + Pyridoxamine phosphate (R02493, EC 2.7.1.35). Catalysed by pyridoxine kinase: DEO27_002710.

The pathway described above: Vitamin B6 metabolism - Mucilaginibacter rubeus
KEGG pathway mrub00750
Class: Metabolism > Metabolism of cofactors and vitamins
